Pathway: Galactose metabolism - Sphingosinicella sp. BN140058
KEGG pathway sphs00052
Organism: Sphingosinicella sp. BN140058 (Prokaryotes > Bacteria > Alphaproteobacteria > Sphingosinicella)
Derived from the reference map by orthology, which does not show that the pathway is active here.
Class: Metabolism > Carbohydrate metabolism

Galactonate degradation, De Ley-Doudoroff pathway, galactonate => glycerate-3P (module M00552, complete in this genome)
1) D-Galactonate => 2-Dehydro-3-deoxy-D-galactonate. D-Galactonate <=> 2-Dehydro-3-deoxy-D-galactonate + H2O (R03033, EC 4.2.1.6). Catalysed by galactonate dehydratase: dgoD (ETR14_18270).
2) 2-Dehydro-3-deoxy-D-galactonate => 2-Dehydro-3-deoxy-6-phospho-D-galactonate. ATP + 2-Dehydro-3-deoxy-D-galactonate <=> ADP + 2-Dehydro-3-deoxy-6-phospho-D-galactonate (R03387, EC 2.7.1.58). Catalysed by 2-dehydro-3-deoxygalactonokinase: ETR14_18285.
3) 2-Dehydro-3-deoxy-6-phospho-D-galactonate => D-Glyceraldehyde 3-phosphate. 2-Dehydro-3-deoxy-6-phospho-D-galactonate <=> Pyruvate + D-Glyceraldehyde 3-phosphate (R01064, EC 4.1.2.21). Catalysed by 2-dehydro-3-deoxyphosphogalactonate aldolase: ETR14_18290.
4) D-Glyceraldehyde 3-phosphate => 3-Phospho-D-glyceroyl phosphate. D-Glyceraldehyde 3-phosphate + Orthophosphate + NAD+ <=> 3-Phospho-D-glyceroyl phosphate + NADH + H+ (R01061, EC 1.2.1.12). Catalysed by glyceraldehyde 3-phosphate dehydrogenase (phosphorylating): gap (ETR14_22480).
5) 3-Phospho-D-glyceroyl phosphate => 3-Phospho-D-glycerate. ATP + 3-Phospho-D-glycerate <=> ADP + 3-Phospho-D-glyceroyl phosphate (R01512, EC 2.7.2.3). Catalysed by phosphoglycerate kinase: ETR14_22485.

UDP-Galf biosynthesis, UDP-Glc => UDP-Galf (module M01004, complete in this genome)
1) UDP-glucose <=> UDP-alpha-D-galactose (R00291, EC 5.1.3.2). Catalysed by UDP-glucose 4-epimerase: galE (ETR14_11845), ETR14_17125, ETR14_01210.
2) UDP-alpha-D-galactose <=> UDP-alpha-D-galactofuranose (R00505, EC 5.4.99.9). Catalysed by UDP-galactopyranose mutase: glf (ETR14_09270).

Further reactions
D-Galactose <=> alpha-D-Galactose (R10619, EC 5.1.3.3). Catalysed by aldose 1-epimerase: ETR14_18920, ETR14_02045, ETR14_01420, ETR14_18260, ETR14_16155.
D-Tagatose 6-phosphate <=> D-Tagatose 1,6-bisphosphate. D-Tagatose 6-phosphate + ATP <=> D-Tagatose 1,6-bisphosphate + ADP (R03236, EC 2.7.1.11). Catalysed by ATP-dependent phosphofructokinase / diphosphate-dependent phosphofructokinase: ETR14_10665.
D-Tagatose 1,6-bisphosphate <=> Glycerone phosphate + D-Glyceraldehyde 3-phosphate (R01069, EC 4.1.2.40). Catalysed by D-tagatose-1,6-bisphosphate aldolase subunit GatZ/KbaZ: ETR14_17955.
D-Galactose => D-Galactono-1,4-lactone. D-Galactose + NAD+ <=> D-Galactono-1,4-lactone + NADH + H+ (R01094, EC 1.1.1.48). Catalysed by D-galactose 1-dehydrogenase: ETR14_18295, ETR14_02030.
D-Galactose => D-Galactono-1,4-lactone. D-Galactose + NADP+ <=> D-Galactono-1,4-lactone + NADPH + H+ (R01097, EC 1.1.1.48). Catalysed by D-galactose 1-dehydrogenase: ETR14_18295, ETR14_02030.
Lactose => alpha-D-Glucose + D-Galactose. Lactose + H2O <=> alpha-D-Glucose + D-Galactose (R01678, EC 3.2.1.23). Catalysed by beta-galactosidase: ETR14_16545, ETR14_23340, ETR14_25615.
alpha-D-Glucose <=> alpha-D-Glucose 6-phosphate. ATP + alpha-D-Glucose <=> ADP + alpha-D-Glucose 6-phosphate (R01786, EC 2.7.1.2). Catalysed by glucokinase: glk (ETR14_25245), ETR14_00285.
Galactan => D-Galactose. Galactan + H2O <=> D-Galactose + Galactan (R01105, EC 3.2.1.23). Catalysed by beta-galactosidase: ETR14_16545, ETR14_23340, ETR14_25615.
alpha-D-Galactosyl-(1->3)-1D-myo-inositol <=> D-Galactose + myo-Inositol. alpha-D-Galactosyl-(1->3)-1D-myo-inositol + H2O <=> myo-Inositol + D-Galactose (R01194, EC 3.2.1.22). Catalysed by alpha-galactosidase: ETR14_12060, ETR14_17945, ETR14_01445, ETR14_08060, ETR14_17925.
Raffinose => Sucrose. Raffinose + H2O <=> D-Galactose + Sucrose (R01103, EC 3.2.1.22). Catalysed by alpha-galactosidase: ETR14_12060, ETR14_17945, ETR14_01445, ETR14_08060, ETR14_17925.
Sucrose => D-Glucose + D-Fructose. Sucrose + H2O <=> D-Fructose + D-Glucose (R00801, EC 3.2.1.20). Catalysed by alpha-glucosidase: ETR14_21065, ETR14_25220, ETR14_25230, ETR14_09130.
Melibiose => D-Galactose + D-Glucose. Melibiose + H2O <=> D-Galactose + D-Glucose (R01101, EC 3.2.1.22). Catalysed by alpha-galactosidase: ETR14_12060, ETR14_17945, ETR14_01445, ETR14_08060, ETR14_17925.
Stachyose => D-Galactose + Raffinose. Stachyose + H2O <=> Raffinose + D-Galactose (R03634, EC 3.2.1.22). Catalysed by alpha-galactosidase: ETR14_12060, ETR14_17945, ETR14_01445, ETR14_08060, ETR14_17925.
D-Gal alpha 1->6D-Gal alpha 1->6D-Glucose => Melibiose + D-Galactose. D-Gal alpha 1->6D-Gal alpha 1->6D-Glucose + H2O <=> D-Galactose + Melibiose (R05549, EC 3.2.1.22). Catalysed by alpha-galactosidase: ETR14_12060, ETR14_17945, ETR14_01445, ETR14_08060, ETR14_17925.
D-Glucose 1-phosphate <=> UDP-glucose. UTP + D-Glucose 1-phosphate <=> Diphosphate + UDP-glucose (R00289, EC 2.7.7.9). Catalysed by UTP--glucose-1-phosphate uridylyltransferase: galU (ETR14_14010), galU (ETR14_10945).
D-Glucose 1-phosphate <=> alpha-D-Glucose 6-phosphate (R00959, EC 5.4.2.2). Catalysed by phosphoglucomutase: ETR14_14600.
3-beta-D-Galactosyl-sn-glycerol <=> Glycerol + D-Galactose. 3-beta-D-Galactosyl-sn-glycerol + H2O <=> D-Galactose + Glycerol (R01104, EC 3.2.1.22). Catalysed by alpha-galactosidase: ETR14_12060, ETR14_17945, ETR14_01445, ETR14_08060, ETR14_17925.
Epimelibiose <=> D-Mannose + D-Galactose. Epimelibiose + H2O <=> D-Mannose + D-Galactose (R01329, EC 3.2.1.22). Catalysed by alpha-galactosidase: ETR14_12060, ETR14_17945, ETR14_01445, ETR14_08060, ETR14_17925.
Melibiitol <=> D-Sorbitol + D-Galactose. Melibiitol + H2O <=> D-Sorbitol + D-Galactose (R02926, EC 3.2.1.22). Catalysed by alpha-galactosidase: ETR14_12060, ETR14_17945, ETR14_01445, ETR14_08060, ETR14_17925.
D-Galactosamine 6-phosphate => D-Tagatose 6-phosphate. D-Galactosamine 6-phosphate + H2O <=> D-Tagatose 6-phosphate + Ammonia (R08365, EC 3.5.99.-). Catalysed by D-galactosamine 6-phosphate deaminase/isomerase: ETR14_17960.

Compounds on the reference map, across all species
UDP-glucose; D-Glucose; UDP-alpha-D-galactose; D-Fructose 6-phosphate; Sucrose; D-Fructose; D-Glucose 1-phosphate; Glycerone phosphate; Glycerol; D-Glyceraldehyde 3-phosphate; D-Galactose; myo-Inositol; D-Mannose; Lactose; alpha-D-Glucose; alpha-D-Galactose 1-phosphate; Raffinose; D-Glyceraldehyde; alpha-D-Glucose 6-phosphate; D-Sorbitol; D-Tagatose; D-Galactonate; alpha-D-Galactose; D-Tagatose 6-phosphate; D-Galactose 6-phosphate; N-Acetyl-D-galactosamine; 2-Dehydro-3-deoxy-D-galactonate; alpha-D-Galactosyl-(1->3)-1D-myo-inositol; 2-Dehydro-3-deoxy-6-phospho-D-galactonate; Stachyose; Galactitol; D-Galactosamine; D-Galactono-1,5-lactone; D-Galactono-1,4-lactone; UDP-alpha-D-galactofuranose; D-Tagatose 1,6-bisphosphate; Lactose 6'-phosphate; Melibiitol; Epimelibiose; 3-beta-D-Galactosyl-sn-glycerol; Melibiose; D-Gal alpha 1->6D-Gal alpha 1->6D-Glucose; Galactan; Galactitol 1-phosphate; N-Acetyl-D-galactosamine 6-phosphate; D-Galactosamine 6-phosphate

Modules complete in this genome
Galactonate degradation, De Ley-Doudoroff pathway, galactonate => glycerate-3P (M00552)
UDP-Galf biosynthesis, UDP-Glc => UDP-Galf (M01004)

Related pathways
Glycolysis / Gluconeogenesis; Pentose phosphate pathway; Pentose and glucuronate interconversions; Fructose and mannose metabolism; Amino sugar and nucleotide sugar metabolism
